Pathway: Amino sugar and nucleotide sugar metabolism - Leuconostoc gasicomitatum
KEGG pathway lgs00520
Organism: Leuconostoc gasicomitatum (Prokaryotes > Bacteria > Bacilli > Leuconostoc)
The steps and any description are KEGG's general ones. This genome's genes are matched to them by orthology.
Class: Metabolism > Glycan biosynthesis and metabolism

UDP-MurNAc biosynthesis, Fru-6P => UDP-MurNAc (module M00995, complete in this genome):
Step 1: D-Fructose 6-phosphate => D-Glucosamine 6-phosphate. L-Glutamine + D-Fructose 6-phosphate <=> L-Glutamate + D-Glucosamine 6-phosphate (R00768, EC 2.6.1.16). Catalysed by glutamine---fructose-6-phosphate transaminase (isomerizing): glmS (LEGAS_1188).
Step 2: D-Glucosamine 6-phosphate <=> alpha-D-Glucosamine 1-phosphate. alpha-D-Glucosamine 1-phosphate <=> D-Glucosamine 6-phosphate (R02060, EC 5.4.2.10). Catalysed by phosphoglucosamine mutase: glmM (LEGAS_0607).
Step 3: alpha-D-Glucosamine 1-phosphate => N-Acetyl-alpha-D-glucosamine 1-phosphate. Acetyl-CoA + alpha-D-Glucosamine 1-phosphate <=> CoA + N-Acetyl-alpha-D-glucosamine 1-phosphate (R05332, EC 2.3.1.157). Catalysed by bifunctional UDP-N-acetylglucosamine pyrophosphorylase / glucosamine-1-phosphate N-acetyltransferase: glmU (LEGAS_0508).
Step 4: N-Acetyl-alpha-D-glucosamine 1-phosphate => UDP-N-acetyl-alpha-D-glucosamine. UTP + N-Acetyl-alpha-D-glucosamine 1-phosphate <=> Diphosphate + UDP-N-acetyl-alpha-D-glucosamine (R00416, EC 2.7.7.23). Catalysed by bifunctional UDP-N-acetylglucosamine pyrophosphorylase / glucosamine-1-phosphate N-acetyltransferase: glmU.
Step 5: UDP-N-acetyl-alpha-D-glucosamine => UDP-N-acetyl-3-(1-carboxyvinyl)-D-glucosamine. Phosphoenolpyruvate + UDP-N-acetyl-alpha-D-glucosamine <=> UDP-N-acetyl-3-(1-carboxyvinyl)-D-glucosamine + Orthophosphate (R00660, EC 2.5.1.7). Catalysed by UDP-N-acetylglucosamine 1-carboxyvinyltransferase: murA2 (LEGAS_1444).
Step 6: UDP-N-acetyl-3-(1-carboxyvinyl)-D-glucosamine => UDP-N-acetylmuramate. UDP-N-acetylmuramate + NAD+ <=> UDP-N-acetyl-3-(1-carboxyvinyl)-D-glucosamine + NADH + H+ (R03191, EC 1.3.1.98). Catalysed by UDP-N-acetylmuramate dehydrogenase: murB (LEGAS_0603). Alternatively: UDP-N-acetylmuramate + NADP+ <=> UDP-N-acetyl-3-(1-carboxyvinyl)-D-glucosamine + NADPH + H+ (R03192, EC 1.3.1.98). Catalysed by UDP-N-acetylmuramate dehydrogenase: murB.

UDP-Glc biosynthesis, Glc => UDP-Glc (module M00549, complete in this genome):
Step 1: alpha-D-Glucose => alpha-D-Glucose 6-phosphate. ATP + alpha-D-Glucose <=> ADP + alpha-D-Glucose 6-phosphate (R01786, EC 2.7.1.2). Catalysed by glucokinase: glcK (LEGAS_0754).
Step 2: alpha-D-Glucose 6-phosphate <=> D-Glucose 1-phosphate. D-Glucose 1-phosphate <=> alpha-D-Glucose 6-phosphate (R00959, EC 5.4.2.2). Catalysed by phosphoglucomutase: pgm (LEGAS_0668).
Step 3: D-Glucose 1-phosphate <=> UDP-glucose. UTP + D-Glucose 1-phosphate <=> Diphosphate + UDP-glucose (R00289, EC 2.7.7.9). Catalysed by UTP--glucose-1-phosphate uridylyltransferase: galU (LEGAS_0661).

UDP-Gal biosynthesis, Gal => UDP-Gal (module M00554, complete in this genome):
Step 1: alpha-D-Galactose => alpha-D-Galactose 1-phosphate. ATP + alpha-D-Galactose <=> ADP + alpha-D-Galactose 1-phosphate (R01092, EC 2.7.1.6). Catalysed by galactokinase: galK (LEGAS_0558).
Step 2: alpha-D-Galactose 1-phosphate <=> UDP-alpha-D-galactose. UDP-glucose + alpha-D-Galactose 1-phosphate <=> D-Glucose 1-phosphate + UDP-alpha-D-galactose (R00955, EC 2.7.7.12). Catalysed by UDPglucose--hexose-1-phosphate uridylyltransferase: galT (LEGAS_0559).

UDP-Galf biosynthesis, UDP-Glc => UDP-Galf (module M01004, complete in this genome):
Step 1: UDP-glucose <=> UDP-alpha-D-galactose (R00291, EC 5.1.3.2). Catalysed by UDP-glucose 4-epimerase: galE (LEGAS_0372).
Step 2: UDP-alpha-D-galactose <=> UDP-alpha-D-galactofuranose (R00505, EC 5.4.99.9). Catalysed by UDP-galactopyranose mutase: glf (LEGAS_0759).

Further reactions:
* D-Fructose 6-phosphate <=> D-Mannose 6-phosphate. D-Mannose 6-phosphate <=> D-Fructose 6-phosphate (R00772, EC 5.3.1.8). Catalysed by mannose-6-phosphate isomerase: manA (LEGAS_0415).
* D-Glucosamine 6-phosphate => D-Fructose 6-phosphate. D-Glucosamine 6-phosphate + H2O <=> D-Fructose 6-phosphate + Ammonia (R00765, EC 3.5.99.6). Catalysed by glucosamine-6-phosphate deaminase: nagB (LEGAS_1624).
* N-Acetyl-D-glucosamine 6-phosphate => D-Glucosamine 6-phosphate. N-Acetyl-D-glucosamine 6-phosphate + H2O <=> D-Glucosamine 6-phosphate + Acetate (R02059, EC 3.5.1.25). Catalysed by N-acetylglucosamine-6-phosphate deacetylase: nagA (LEGAS_0472).
* N-Acetyl-D-glucosamine => N-Acetyl-D-glucosamine 6-phosphate. Protein N(pi)-phospho-L-histidine + N-Acetyl-D-glucosamine <=> Protein histidine + N-Acetyl-D-glucosamine 6-phosphate (R05199, EC 2.7.1.193). Catalysed by sugar PTS system EIIA component: LEGAS_0036.
* N-Acetylmuramate => N-Acetylmuramic acid 6-phosphate. N-Acetylmuramate + Protein N(pi)-phospho-L-histidine <=> N-Acetylmuramic acid 6-phosphate + Protein histidine (R08559, EC 2.7.1.192). Catalysed by sugar PTS system EIIA component: LEGAS_0036.
* alpha-D-Glucose 6-phosphate <=> beta-D-Fructose 6-phosphate (R02740, EC 5.3.1.9). Catalysed by glucose-6-phosphate isomerase: pgi (LEGAS_1623).
* alpha-D-Glucose 6-phosphate <=> D-Fructose 6-phosphate (R13199, EC 5.3.1.9). Catalysed by glucose-6-phosphate isomerase: pgi.
* 1,4-beta-D-Xylan => D-Xylose. D-Xylose + 1,4-beta-D-Xylan <=> 1,4-beta-D-Xylan + H2O (R01433, EC 3.2.1.37). Catalysed by xylan 1,4-beta-xylosidase: xynB (LEGAS_0190).
* UDP-L-arabinose <=> UDP-L-arabinofuranose (R09009, EC 5.4.99.9). Catalysed by UDP-galactopyranose mutase: glf.
* D-Mannose => D-Mannose 6-phosphate. Protein N(pi)-phospho-L-histidine + D-Mannose <=> Protein histidine + D-Mannose 6-phosphate (R02630, EC 2.7.1.191). Catalysed by mannose PTS system EIIA component: manL (LEGAS_0416); mannose PTS system EIIC component: manM (LEGAS_0417); mannose PTS system EIID component: manN (LEGAS_0418).
* D-Fructose => D-Fructose 6-phosphate. ATP + D-Fructose <=> ADP + D-Fructose 6-phosphate (R00760, EC 2.7.1.4). Catalysed by fructokinase: fruK (LEGAS_1448).
* D-Glucose => alpha-D-Glucose 6-phosphate. Protein N(pi)-phospho-L-histidine + D-Glucose <=> Protein histidine + alpha-D-Glucose 6-phosphate (R02738, EC 2.7.1.199). Catalysed by sugar PTS system EIIA component: LEGAS_0036.
* N-Acetyl-D-galactosamine => N-Acetyl-D-galactosamine 6-phosphate. N-Acetyl-D-galactosamine + Protein N(pi)-phospho-L-histidine <=> N-Acetyl-D-galactosamine 6-phosphate + Protein histidine (R08366, EC 2.7.1.-). Catalysed by N-acetylgalactosamine PTS system EIIA component: levA (LEGAS_1080).
* D-Galactosamine => D-Galactosamine 6-phosphate. D-Galactosamine + Protein N(pi)-phospho-L-histidine <=> D-Galactosamine 6-phosphate + Protein histidine (R08367, EC 2.7.1.-). Catalysed by N-acetylgalactosamine PTS system EIIA component: levA.

Modules complete in this genome:
* UDP-Glc biosynthesis, Glc => UDP-Glc (M00549)
* UDP-Gal biosynthesis, Gal => UDP-Gal (M00554)
* UDP-GlcNAc biosynthesis, prokaryotes, Fru-6P => UDP-GlcNAc (M00909)
* UDP-MurNAc biosynthesis, Fru-6P => UDP-MurNAc (M00995)
* UDP-Galf biosynthesis, UDP-Glc => UDP-Galf (M01004)
